One subsystem of KBase model GCF_001705175.1, a genome-scale metabolic model of Flavobacterium anhuiense: 17 reactions and 15 genes.
The model file names no subsystems; reactions are grouped by the subsystem or pathway that their identifiers have in BiGG, VMH, KEGG or MetaCyc, so a group may be only a fragment of its pathway.

1. acetyl-CoA:L-serine O-acetyltransferase, EC 2.3.1.30
   Acetyl-CoA + L-Serine → CoA + O-Acetyl-L-serine  (cytosol)
   Genes: BB050_RS00705
   KEGG R00586

2. O3-acetyl-L-serine:hydrogen-sulfide 2-amino-2-carboxyethyltransferase, EC 2.5.1.47, 2.5.1.65
   H2S + O-Acetyl-L-serine → Acetate + L-Cysteine  (cytosol)
   Genes: cysM [BB050_RS00710]
   KEGG R00897

3. L-Cysteine hydrogen-sulfide-lyase (deaminating; pyruvate-forming), EC 4.1.99.1, 4.4.1.1, 4.4.1.28
   H2O + L-Cysteine → NH3 + Pyruvate + H+ + H2S  (cytosol)
   Genes: BB050_RS09120
   KEGG R00782

4. O4-succinyl-L-homoserine:hydrogen sulfide S-(3-amino-3-carboxypropyl)transferase, EC 2.5.1.-, 2.5.1.48
   H2S + O-Succinyl-L-homoserine → Succinate + Homocysteine  (cytosol)
   Genes: BB050_RS05545 and BB050_RS02490 and BB050_RS05515
   KEGG R01288

5. 5-Methyltetrahydropteroyltri-L-glutamate:L-homocysteine S-methyltransferase, EC 2.1.1.14
   Homocysteine + 5-Methyltetrahydropteroyltri-L-glutamate ⇌ L-Methionine + Tetrahydropteroyltri-L-glutamate  (cytosol)
   Genes: BB050_RS13850
   KEGG R04405

6. ATP:L-methionine S-adenosyltransferase, EC 2.5.1.6
   H2O + ATP + L-Methionine → Phosphate + PPi + S-Adenosyl-L-methionine + H+  (cytosol)
   Genes: metK [BB050_RS05555]
   KEGG R00177

7. S-adenosyl-L-methionine carboxy-lyase [(5-deoxy-5-adenosyl)(3-aminopropyl)methylsulfonium-forming], EC 4.1.1.50
   S-Adenosyl-L-methionine + H+ → CO2 + S-Adenosylmethioninamine  (cytosol)
   KEGG R00178

8. S-Adenosylmethioninamine:putrescine 3-aminopropyltransferase, EC 2.5.1.16
   Putrescine + S-Adenosylmethioninamine → H+ + 5-Methylthioadenosine + Spermidine  (cytosol)
   Genes: BB050_RS06600
   KEGG R01920

9. Methylthioadenosine methylthioribohydrolase, EC 3.2.2.16, 3.2.2.9
   H2O + 5-Methylthioadenosine ⇌ Adenine + 5-Methylthio-D-ribose  (cytosol)
   Genes: BB050_RS11550
   KEGG R01401

10. S-Adenosyl-L-homocysteine homocysteinylribohydrolase, EC 3.2.2.9
   H2O + S-Adenosyl-homocysteine ⇌ Adenine + S-Ribosylhomocysteine  (cytosol)
   Genes: BB050_RS11550
   KEGG R00194

11. L-methionine:oxidized-thioredoxin S-oxidoreductase, EC 1.8.4.13, 1.8.4.14
   H2O + L-Methionine + trdox ⇌ L-Methionine S-oxide + trdrd  (cytosol)
   Genes: msrA [BB050_RS11050] and msrA [BB050_RS18305]
   KEGG R02025

12. O-acetyl-L-homoserine acetate-lyase (L-homocysteine forming)
   H2S2O3 + O-Acetyl-L-homoserine + trdrd → Acetate + H+ + Sulfite + Homocysteine + trdox  (cytosol)
   Genes: BB050_RS05545 and BB050_RS02490 and BB050_RS05515
   KEGG R02026

13. 5-Methyltetrahydrofolate:L-homocysteine S-methyltransferase, EC 2.1.1.13
   Homocysteine + 5-Methyltetrahydrofolate ⇌ L-Methionine + Tetrahydrofolate  (cytosol)
   Genes: BB050_RS05445
   KEGG R00946

14. 2-keto-4-methylthiobutyrate transamination, EC 2.6.1.5, 2.6.1.57
   L-Glutamate + 4-methylthio 2-oxobutyrate ⇌ 2-Oxoglutarate + L-Methionine  (cytosol)
   Genes: BB050_RS12370
   KEGG R07396

15. S-Adenosyl-L-homocysteine hydrolase, EC 3.3.1.1
   H2O + S-Adenosyl-homocysteine ⇌ Homocysteine + Adenosine  (cytosol)
   Genes: ahcY [BB050_RS05075]
   KEGG R00192

16. O-acetyl-L-homoserine:hydrogen sulfide S-(3-amino-3-carboxypropyl)transferase, EC 2.5.1.49, 4.2.99.10
   H2S + O-Acetyl-L-homoserine → Acetate + Homocysteine  (cytosol)
   Genes: BB050_RS05545 and BB050_RS02490 and BB050_RS05515
   KEGG R01287

17. Acetyl-CoA:L-homoserine O-acetyltransferase, EC 2.3.1.31
   Acetyl-CoA + L-Homoserine → CoA + O-Acetyl-L-homoserine  (cytosol)
   Genes: BB050_RS05530
   KEGG R01776

Subsystem: Cysteine and methionine metabolism